Regulon: Sme2.5_06058.1_g00001.1 targets (part 1 of 9)
Species: Solanum melongena
Database: PlantRegMap
Method: promoter scan with the factor's binding motif, no further support

Genes with the motif in their promoter (10539):
Sme2.5_00815.1_g00004.1, Sme2.5_00805.1_g00006.1, Sme2.5_00963.1_g00010.1, Sme2.5_00492.1_g00008.1, Sme2.5_00603.1_g00012.1, Sme2.5_00120.1_g00003.1, Sme2.5_00001.1_g00054.1, Sme2.5_08144.1_g00007.1, Sme2.5_04157.1_g00001.1, Sme2.5_11182.1_g00002.1, Sme2.5_02497.1_g00001.1, Sme2.5_13681.1_g00003.1, Sme2.5_05128.1_g00001.1, Sme2.5_06493.1_g00004.1, Sme2.5_10995.1_g00001.1, Sme2.5_01329.1_g00007.1, Sme2.5_04808.1_g00007.1, Sme2.5_03073.1_g00013.1, Sme2.5_03587.1_g00002.1, Sme2.5_08307.1_g00002.1, Sme2.5_07267.1_g00006.1, Sme2.5_05243.1_g00003.1, Sme2.5_01376.1_g00007.1, Sme2.5_03039.1_g00010.1, Sme2.5_08164.1_g00001.1,
Sme2.5_00192.1_g00015.1, Sme2.5_04512.1_g00002.1, Sme2.5_02192.1_g00013.1, Sme2.5_06156.1_g00003.1, Sme2.5_20371.1_g00001.1, Sme2.5_07421.1_g00002.1, Sme2.5_23753.1_g00001.1, Sme2.5_03231.1_g00008.1, Sme2.5_00904.1_g00012.1, Sme2.5_00230.1_g00002.1, Sme2.5_02609.1_g00001.1, Sme2.5_01408.1_g00006.1, Sme2.5_08636.1_g00002.1, Sme2.5_02140.1_g00011.1, Sme2.5_05232.1_g00002.1, Sme2.5_05223.1_g00009.1, Sme2.5_08623.1_g00003.1, Sme2.5_08560.1_g00004.1, Sme2.5_06141.1_g00004.1, Sme2.5_01904.1_g00001.1, Sme2.5_10946.1_g00002.1, Sme2.5_02758.1_g00013.1, Sme2.5_04359.1_g00004.1, Sme2.5_01681.1_g00016.1, Sme2.5_02201.1_g00010.1,
Sme2.5_02084.1_g00002.1, Sme2.5_00528.1_g00008.1, Sme2.5_00451.1_g00002.1, Sme2.5_04403.1_g00002.1, Sme2.5_04695.1_g00001.1, Sme2.5_00641.1_g00008.1, Sme2.5_03790.1_g00001.1, Sme2.5_03129.1_g00011.1, Sme2.5_00059.1_g00018.1, Sme2.5_03420.1_g00002.1, Sme2.5_03673.1_g00003.1, Sme2.5_10835.1_g00003.1, Sme2.5_00478.1_g00007.1, Sme2.5_00832.1_g00001.1, Sme2.5_05117.1_g00002.1, Sme2.5_02248.1_g00012.1, Sme2.5_00521.1_g00002.1, Sme2.5_04963.1_g00001.1, Sme2.5_00038.1_g00012.1, Sme2.5_04431.1_g00003.1, Sme2.5_06630.1_g00008.1, Sme2.5_02933.1_g00007.1, Sme2.5_05273.1_g00001.1, Sme2.5_00388.1_g00016.1, Sme2.5_33206.1_g00001.1,
Sme2.5_00680.1_g00012.1, Sme2.5_07233.1_g00003.1, Sme2.5_00013.1_g00003.1, Sme2.5_01005.1_g00014.1, Sme2.5_02913.1_g00005.1, Sme2.5_01856.1_g00006.1, Sme2.5_11590.1_g00002.1, Sme2.5_12096.1_g00002.1, Sme2.5_03131.1_g00008.1, Sme2.5_01098.1_g00016.1, Sme2.5_25758.1_g00001.1, Sme2.5_04385.1_g00008.1, Sme2.5_12214.1_g00001.1, Sme2.5_00121.1_g00011.1, Sme2.5_00343.1_g00015.1, Sme2.5_00254.1_g00014.1, Sme2.5_00148.1_g00017.1, Sme2.5_01441.1_g00008.1, Sme2.5_01345.1_g00006.1, Sme2.5_04304.1_g00004.1, Sme2.5_00862.1_g00005.1, Sme2.5_03891.1_g00007.1, Sme2.5_02327.1_g00001.1, Sme2.5_02809.1_g00008.1, Sme2.5_04375.1_g00012.1,
Sme2.5_04502.1_g00005.1, Sme2.5_06463.1_g00001.1, Sme2.5_06901.1_g00001.1, Sme2.5_00394.1_g00004.1, Sme2.5_00341.1_g00007.1, Sme2.5_18464.1_g00001.1, Sme2.5_00036.1_g00019.1, Sme2.5_08580.1_g00002.1, Sme2.5_00873.1_g00004.1, Sme2.5_18208.1_g00002.1, Sme2.5_00173.1_g00009.1, Sme2.5_01351.1_g00006.1, Sme2.5_00075.1_g00021.1, Sme2.5_00085.1_g00042.1, Sme2.5_10510.1_g00002.1, Sme2.5_00567.1_g00006.1, Sme2.5_01006.1_g00003.1, Sme2.5_00734.1_g00008.1, Sme2.5_00398.1_g00015.1, Sme2.5_05490.1_g00002.1, Sme2.5_07926.1_g00003.1, Sme2.5_00453.1_g00015.1, Sme2.5_02955.1_g00002.1, Sme2.5_03223.1_g00005.1, Sme2.5_01887.1_g00011.1,
Sme2.5_09622.1_g00002.1, Sme2.5_13349.1_g00002.1, Sme2.5_04666.1_g00005.1, Sme2.5_04227.1_g00004.1, Sme2.5_06779.1_g00002.1, Sme2.5_00475.1_g00012.1, Sme2.5_10948.1_g00003.1, Sme2.5_11506.1_g00003.1, Sme2.5_04487.1_g00004.1, Sme2.5_01644.1_g00003.1, Sme2.5_14751.1_g00001.1, Sme2.5_01205.1_g00009.1, Sme2.5_06252.1_g00001.1, Sme2.5_03037.1_g00005.1, Sme2.5_00238.1_g00001.1, Sme2.5_00024.1_g00027.1, Sme2.5_03738.1_g00002.1, Sme2.5_14367.1_g00001.1, Sme2.5_13093.1_g00003.1, Sme2.5_00164.1_g00004.1, Sme2.5_02578.1_g00002.1, Sme2.5_01352.1_g00011.1, Sme2.5_04148.1_g00003.1, Sme2.5_00945.1_g00007.1, Sme2.5_05912.1_g00004.1,
Sme2.5_08975.1_g00001.1, Sme2.5_04868.1_g00004.1, Sme2.5_00238.1_g00007.1, Sme2.5_02198.1_g00009.1, Sme2.5_04673.1_g00003.1, Sme2.5_01895.1_g00010.1, Sme2.5_03852.1_g00004.1, Sme2.5_03729.1_g00002.1, Sme2.5_00059.1_g00014.1, Sme2.5_00549.1_g00009.1, Sme2.5_01693.1_g00003.1, Sme2.5_03891.1_g00003.1, Sme2.5_20582.1_g00001.1, Sme2.5_08838.1_g00001.1, Sme2.5_13871.1_g00003.1, Sme2.5_00646.1_g00008.1, Sme2.5_24547.1_g00001.1, Sme2.5_05858.1_g00006.1, Sme2.5_02127.1_g00013.1, Sme2.5_00421.1_g00012.1, Sme2.5_01626.1_g00005.1, Sme2.5_07464.1_g00003.1, Sme2.5_03722.1_g00010.1, Sme2.5_00524.1_g00004.1, Sme2.5_07753.1_g00001.1,
Sme2.5_00096.1_g00019.1, Sme2.5_16396.1_g00001.1, Sme2.5_25217.1_g00001.1, Sme2.5_00931.1_g00015.1, Sme2.5_00667.1_g00014.1, Sme2.5_08438.1_g00001.1, Sme2.5_03543.1_g00001.1, Sme2.5_13894.1_g00002.1, Sme2.5_03849.1_g00002.1, Sme2.5_02418.1_g00011.1, Sme2.5_15744.1_g00001.1, Sme2.5_00432.1_g00008.1, Sme2.5_20905.1_g00001.1, Sme2.5_01741.1_g00018.1, Sme2.5_00708.1_g00009.1, Sme2.5_13656.1_g00001.1, Sme2.5_06013.1_g00003.1, Sme2.5_12769.1_g00001.1, Sme2.5_03678.1_g00016.1, Sme2.5_00596.1_g00012.1, Sme2.5_02642.1_g00003.1, Sme2.5_02246.1_g00008.1, Sme2.5_13038.1_g00002.1, Sme2.5_09295.1_g00002.1, Sme2.5_00420.1_g00018.1,
Sme2.5_04262.1_g00005.1, Sme2.5_03181.1_g00002.1, Sme2.5_00468.1_g00008.1, Sme2.5_00227.1_g00010.1, Sme2.5_06173.1_g00001.1, Sme2.5_02647.1_g00003.1, Sme2.5_00575.1_g00004.1, Sme2.5_09288.1_g00004.1, Sme2.5_00420.1_g00004.1, Sme2.5_05676.1_g00005.1, Sme2.5_00388.1_g00015.1, Sme2.5_01897.1_g00006.1, Sme2.5_01675.1_g00002.1, Sme2.5_00035.1_g00003.1, Sme2.5_03346.1_g00001.1, Sme2.5_01157.1_g00003.1, Sme2.5_00385.1_g00005.1, Sme2.5_08952.1_g00003.1, Sme2.5_05566.1_g00001.1, Sme2.5_00496.1_g00005.1, Sme2.5_02170.1_g00014.1, Sme2.5_00235.1_g00007.1, Sme2.5_01010.1_g00004.1, Sme2.5_18962.1_g00001.1, Sme2.5_00626.1_g00014.1,
Sme2.5_00211.1_g00010.1, Sme2.5_13194.1_g00002.1, Sme2.5_01146.1_g00014.1, Sme2.5_07288.1_g00002.1, Sme2.5_02285.1_g00004.1, Sme2.5_02140.1_g00007.1, Sme2.5_01391.1_g00005.1, Sme2.5_10256.1_g00002.1, Sme2.5_29011.1_g00001.1, Sme2.5_08610.1_g00002.1, Sme2.5_15084.1_g00001.1, Sme2.5_30262.1_g00001.1, Sme2.5_00519.1_g00003.1, Sme2.5_16201.1_g00001.1, Sme2.5_00322.1_g00011.1, Sme2.5_02878.1_g00005.1, Sme2.5_10985.1_g00004.1, Sme2.5_08945.1_g00006.1, Sme2.5_02580.1_g00001.1, Sme2.5_06422.1_g00001.1, Sme2.5_04638.1_g00006.1, Sme2.5_06818.1_g00001.1, Sme2.5_00033.1_g00010.1, Sme2.5_07064.1_g00002.1, Sme2.5_09178.1_g00003.1,
Sme2.5_00498.1_g00011.1, Sme2.5_19078.1_g00001.1, Sme2.5_23227.1_g00003.1, Sme2.5_01984.1_g00017.1, Sme2.5_10076.1_g00001.1, Sme2.5_00584.1_g00006.1, Sme2.5_01022.1_g00013.1, Sme2.5_08920.1_g00004.1, Sme2.5_07134.1_g00003.1, Sme2.5_07264.1_g00001.1, Sme2.5_03837.1_g00005.1, Sme2.5_00909.1_g00002.1, Sme2.5_04555.1_g00005.1, Sme2.5_00201.1_g00013.1, Sme2.5_17980.1_g00001.1, Sme2.5_04767.1_g00001.1, Sme2.5_00538.1_g00007.1, Sme2.5_14137.1_g00006.1, Sme2.5_01340.1_g00006.1, Sme2.5_03635.1_g00001.1, Sme2.5_18293.1_g00001.1, Sme2.5_03260.1_g00003.1, Sme2.5_01597.1_g00016.1, Sme2.5_08924.1_g00008.1, Sme2.5_00955.1_g00015.1,
Sme2.5_04996.1_g00002.1, Sme2.5_01424.1_g00011.1, Sme2.5_18573.1_g00001.1, Sme2.5_02456.1_g00007.1, Sme2.5_24184.1_g00001.1, Sme2.5_06021.1_g00002.1, Sme2.5_12190.1_g00002.1, Sme2.5_20407.1_g00001.1, Sme2.5_06856.1_g00001.1, Sme2.5_01063.1_g00009.1, Sme2.5_21622.1_g00002.1, Sme2.5_13249.1_g00002.1, Sme2.5_18460.1_g00001.1, Sme2.5_08832.1_g00001.1, Sme2.5_01497.1_g00006.1, Sme2.5_00389.1_g00003.1, Sme2.5_00605.1_g00012.1, Sme2.5_03275.1_g00002.1, Sme2.5_01860.1_g00004.1, Sme2.5_12590.1_g00001.1, Sme2.5_01169.1_g00001.1, Sme2.5_13383.1_g00003.1, Sme2.5_05006.1_g00001.1, Sme2.5_03644.1_g00006.1, Sme2.5_11442.1_g00002.1,
Sme2.5_02627.1_g00003.1, Sme2.5_11875.1_g00001.1, Sme2.5_02656.1_g00004.1, Sme2.5_00225.1_g00031.1, Sme2.5_00276.1_g00022.1, Sme2.5_00398.1_g00011.1, Sme2.5_01105.1_g00007.1, Sme2.5_10961.1_g00001.1, Sme2.5_16157.1_g00003.1, Sme2.5_01214.1_g00005.1, Sme2.5_07345.1_g00005.1, Sme2.5_00144.1_g00022.1, Sme2.5_00216.1_g00012.1, Sme2.5_11554.1_g00002.1, Sme2.5_00996.1_g00004.1, Sme2.5_00016.1_g00001.1, Sme2.5_14368.1_g00002.1, Sme2.5_05719.1_g00002.1, Sme2.5_03253.1_g00005.1, Sme2.5_00776.1_g00010.1, Sme2.5_01537.1_g00003.1, Sme2.5_00479.1_g00008.1, Sme2.5_02701.1_g00004.1, Sme2.5_14502.1_g00001.1, Sme2.5_14137.1_g00003.1,
Sme2.5_00025.1_g00027.1, Sme2.5_07235.1_g00002.1, Sme2.5_14019.1_g00001.1, Sme2.5_02877.1_g00001.1, Sme2.5_03227.1_g00004.1, Sme2.5_00876.1_g00015.1, Sme2.5_01216.1_g00004.1, Sme2.5_08755.1_g00001.1, Sme2.5_01130.1_g00005.1, Sme2.5_18898.1_g00001.1, Sme2.5_08468.1_g00002.1, Sme2.5_10435.1_g00001.1, Sme2.5_11771.1_g00002.1, Sme2.5_01192.1_g00001.1, Sme2.5_02450.1_g00007.1, Sme2.5_03475.1_g00011.1, Sme2.5_02189.1_g00002.1, Sme2.5_01407.1_g00006.1, Sme2.5_00810.1_g00002.1, Sme2.5_00555.1_g00002.1, Sme2.5_06742.1_g00003.1, Sme2.5_00565.1_g00005.1, Sme2.5_00407.1_g00016.1, Sme2.5_00415.1_g00012.1, Sme2.5_03753.1_g00003.1,
Sme2.5_06441.1_g00003.1, Sme2.5_03304.1_g00001.1, Sme2.5_06268.1_g00002.1, Sme2.5_13865.1_g00001.1, Sme2.5_03121.1_g00008.1, Sme2.5_09122.1_g00003.1, Sme2.5_00202.1_g00011.1, Sme2.5_00158.1_g00011.1, Sme2.5_03498.1_g00007.1, Sme2.5_17877.1_g00001.1, Sme2.5_05148.1_g00001.1, Sme2.5_19013.1_g00001.1, Sme2.5_11461.1_g00003.1, Sme2.5_04644.1_g00002.1, Sme2.5_05791.1_g00001.1, Sme2.5_09218.1_g00001.1, Sme2.5_02198.1_g00005.1, Sme2.5_00252.1_g00011.1, Sme2.5_04966.1_g00004.1, Sme2.5_03420.1_g00004.1, Sme2.5_02165.1_g00001.1, Sme2.5_01080.1_g00002.1, Sme2.5_00020.1_g00003.1, Sme2.5_07836.1_g00004.1, Sme2.5_00030.1_g00001.1,
Sme2.5_10649.1_g00003.1, Sme2.5_00156.1_g00020.1, Sme2.5_02234.1_g00005.1, Sme2.5_03358.1_g00002.1, Sme2.5_02792.1_g00007.1, Sme2.5_02276.1_g00004.1, Sme2.5_24311.1_g00001.1, Sme2.5_01873.1_g00007.1, Sme2.5_03556.1_g00005.1, Sme2.5_00234.1_g00015.1, Sme2.5_10467.1_g00002.1, Sme2.5_10537.1_g00001.1, Sme2.5_02747.1_g00002.1, Sme2.5_00097.1_g00020.1, Sme2.5_07240.1_g00002.1, Sme2.5_00248.1_g00021.1, Sme2.5_02949.1_g00002.1, Sme2.5_02513.1_g00004.1, Sme2.5_01117.1_g00010.1, Sme2.5_00136.1_g00008.1, Sme2.5_00171.1_g00004.1, Sme2.5_11320.1_g00002.1, Sme2.5_04592.1_g00003.1, Sme2.5_10154.1_g00003.1, Sme2.5_04102.1_g00013.1,
Sme2.5_04582.1_g00002.1, Sme2.5_02044.1_g00008.1, Sme2.5_17489.1_g00001.1, Sme2.5_01962.1_g00002.1, Sme2.5_00128.1_g00020.1, Sme2.5_00519.1_g00016.1, Sme2.5_15592.1_g00002.1, Sme2.5_06493.1_g00002.1, Sme2.5_07421.1_g00001.1, Sme2.5_01575.1_g00017.1, Sme2.5_00427.1_g00013.1, Sme2.5_03873.1_g00003.1, Sme2.5_03895.1_g00001.1, Sme2.5_02442.1_g00007.1, Sme2.5_03011.1_g00004.1, Sme2.5_01418.1_g00002.1, Sme2.5_07159.1_g00004.1, Sme2.5_02606.1_g00002.1, Sme2.5_00931.1_g00002.1, Sme2.5_00196.1_g00016.1, Sme2.5_04348.1_g00002.1, Sme2.5_01314.1_g00008.1, Sme2.5_06561.1_g00003.1, Sme2.5_00578.1_g00004.1, Sme2.5_01757.1_g00002.1,
Sme2.5_10755.1_g00004.1, Sme2.5_00018.1_g00008.1, Sme2.5_17321.1_g00001.1, Sme2.5_05653.1_g00001.1, Sme2.5_01725.1_g00005.1, Sme2.5_03922.1_g00002.1, Sme2.5_02297.1_g00003.1, Sme2.5_00292.1_g00006.1, Sme2.5_01727.1_g00008.1, Sme2.5_13347.1_g00002.1, Sme2.5_05382.1_g00001.1, Sme2.5_02465.1_g00003.1, Sme2.5_00377.1_g00001.1, Sme2.5_00076.1_g00004.1, Sme2.5_03433.1_g00002.1, Sme2.5_00339.1_g00002.1, Sme2.5_00655.1_g00003.1, Sme2.5_02176.1_g00010.1, Sme2.5_01344.1_g00010.1, Sme2.5_13766.1_g00002.1, Sme2.5_00025.1_g00012.1, Sme2.5_12191.1_g00001.1, Sme2.5_11085.1_g00001.1, Sme2.5_01943.1_g00023.1, Sme2.5_12455.1_g00002.1,
Sme2.5_08662.1_g00005.1, Sme2.5_00017.1_g00020.1, Sme2.5_00374.1_g00014.1, Sme2.5_03073.1_g00002.1, Sme2.5_05731.1_g00001.1, Sme2.5_00131.1_g00007.1, Sme2.5_02659.1_g00003.1, Sme2.5_15997.1_g00001.1, Sme2.5_07713.1_g00001.1, Sme2.5_21087.1_g00001.1, Sme2.5_23631.1_g00002.1, Sme2.5_04243.1_g00004.1, Sme2.5_15611.1_g00001.1, Sme2.5_03163.1_g00008.1, Sme2.5_00629.1_g00004.1, Sme2.5_07009.1_g00005.1, Sme2.5_05385.1_g00002.1, Sme2.5_07055.1_g00009.1, Sme2.5_01855.1_g00001.1, Sme2.5_00446.1_g00008.1, Sme2.5_07339.1_g00001.1, Sme2.5_04394.1_g00001.1, Sme2.5_02999.1_g00005.1, Sme2.5_04852.1_g00006.1, Sme2.5_05093.1_g00003.1,
Sme2.5_13712.1_g00001.1, Sme2.5_00015.1_g00034.1, Sme2.5_00593.1_g00013.1, Sme2.5_17517.1_g00001.1, Sme2.5_20521.1_g00001.1, Sme2.5_01167.1_g00003.1, Sme2.5_04436.1_g00002.1, Sme2.5_04350.1_g00006.1, Sme2.5_00442.1_g00016.1, Sme2.5_00193.1_g00007.1, Sme2.5_04837.1_g00003.1, Sme2.5_01069.1_g00009.1, Sme2.5_06992.1_g00002.1, Sme2.5_05634.1_g00005.1, Sme2.5_00081.1_g00013.1, Sme2.5_00133.1_g00012.1, Sme2.5_04802.1_g00002.1, Sme2.5_09038.1_g00003.1, Sme2.5_00225.1_g00039.1, Sme2.5_01236.1_g00009.1, Sme2.5_03087.1_g00005.1, Sme2.5_00289.1_g00014.1, Sme2.5_22124.1_g00001.1, Sme2.5_00313.1_g00001.1, Sme2.5_03374.1_g00003.1,
Sme2.5_09582.1_g00006.1, Sme2.5_02118.1_g00016.1, Sme2.5_00358.1_g00009.1, Sme2.5_00448.1_g00015.1, Sme2.5_01113.1_g00005.1, Sme2.5_03218.1_g00002.1, Sme2.5_00085.1_g00047.1, Sme2.5_06196.1_g00002.1, Sme2.5_00006.1_g00042.1, Sme2.5_04062.1_g00003.1, Sme2.5_06943.1_g00001.1, Sme2.5_02450.1_g00006.1, Sme2.5_04983.1_g00001.1, Sme2.5_05343.1_g00008.1, Sme2.5_08949.1_g00003.1, Sme2.5_00191.1_g00013.1, Sme2.5_00275.1_g00003.1, Sme2.5_14148.1_g00001.1, Sme2.5_01027.1_g00019.1, Sme2.5_10915.1_g00001.1, Sme2.5_00064.1_g00022.1, Sme2.5_05305.1_g00006.1, Sme2.5_05096.1_g00002.1, Sme2.5_12890.1_g00001.1, Sme2.5_03028.1_g00003.1,
Sme2.5_05404.1_g00004.1, Sme2.5_03055.1_g00004.1, Sme2.5_00378.1_g00016.1, Sme2.5_00166.1_g00001.1, Sme2.5_03255.1_g00002.1, Sme2.5_01376.1_g00003.1, Sme2.5_14926.1_g00002.1, Sme2.5_03274.1_g00002.1, Sme2.5_02933.1_g00009.1, Sme2.5_04214.1_g00005.1, Sme2.5_06484.1_g00012.1, Sme2.5_01930.1_g00006.1, Sme2.5_00081.1_g00006.1, Sme2.5_00418.1_g00008.1, Sme2.5_01840.1_g00007.1, Sme2.5_00560.1_g00004.1, Sme2.5_11034.1_g00001.1, Sme2.5_25718.1_g00002.1, Sme2.5_27596.1_g00001.1, Sme2.5_05891.1_g00001.1, Sme2.5_07889.1_g00002.1, Sme2.5_00052.1_g00022.1, Sme2.5_01938.1_g00007.1, Sme2.5_09172.1_g00001.1, Sme2.5_00505.1_g00011.1,
Sme2.5_00505.1_g00002.1, Sme2.5_03377.1_g00006.1, Sme2.5_02398.1_g00010.1, Sme2.5_09210.1_g00001.1, Sme2.5_02344.1_g00010.1, Sme2.5_02517.1_g00009.1, Sme2.5_00146.1_g00014.1, Sme2.5_01040.1_g00001.1, Sme2.5_03773.1_g00006.1, Sme2.5_11385.1_g00002.1, Sme2.5_10978.1_g00003.1, Sme2.5_17441.1_g00001.1, Sme2.5_06058.1_g00001.1, Sme2.5_05075.1_g00001.1, Sme2.5_01415.1_g00002.1, Sme2.5_08963.1_g00003.1, Sme2.5_26540.1_g00002.1, Sme2.5_02319.1_g00007.1, Sme2.5_00983.1_g00005.1, Sme2.5_04675.1_g00002.1, Sme2.5_03831.1_g00005.1, Sme2.5_00806.1_g00012.1, Sme2.5_03735.1_g00001.1, Sme2.5_01509.1_g00009.1, Sme2.5_00351.1_g00023.1,
Sme2.5_00044.1_g00019.1, Sme2.5_08812.1_g00003.1, Sme2.5_13434.1_g00001.1, Sme2.5_06522.1_g00001.1, Sme2.5_14049.1_g00001.1, Sme2.5_02144.1_g00004.1, Sme2.5_09068.1_g00004.1, Sme2.5_01800.1_g00007.1, Sme2.5_02035.1_g00001.1, Sme2.5_03898.1_g00006.1, Sme2.5_04308.1_g00001.1, Sme2.5_01033.1_g00008.1, Sme2.5_04088.1_g00004.1, Sme2.5_11054.1_g00002.1, Sme2.5_07012.1_g00002.1, Sme2.5_03678.1_g00009.1, Sme2.5_01402.1_g00003.1, Sme2.5_05126.1_g00006.1, Sme2.5_02824.1_g00007.1, Sme2.5_02768.1_g00003.1, Sme2.5_00012.1_g00008.1, Sme2.5_01140.1_g00007.1, Sme2.5_09342.1_g00001.1, Sme2.5_10535.1_g00001.1, Sme2.5_02174.1_g00012.1,
Sme2.5_00528.1_g00013.1, Sme2.5_03554.1_g00005.1, Sme2.5_00903.1_g00002.1, Sme2.5_02289.1_g00007.1, Sme2.5_04477.1_g00006.1, Sme2.5_01937.1_g00006.1, Sme2.5_01709.1_g00006.1, Sme2.5_08353.1_g00001.1, Sme2.5_11468.1_g00002.1, Sme2.5_05591.1_g00002.1, Sme2.5_03205.1_g00001.1, Sme2.5_02790.1_g00003.1, Sme2.5_03266.1_g00007.1, Sme2.5_03160.1_g00003.1, Sme2.5_01189.1_g00001.1, Sme2.5_00920.1_g00002.1, Sme2.5_24157.1_g00001.1, Sme2.5_00008.1_g00002.1, Sme2.5_01315.1_g00006.1, Sme2.5_00346.1_g00019.1, Sme2.5_00238.1_g00012.1, Sme2.5_00629.1_g00001.1, Sme2.5_01936.1_g00005.1, Sme2.5_02605.1_g00008.1, Sme2.5_12126.1_g00001.1,
Sme2.5_04405.1_g00007.1, Sme2.5_02096.1_g00010.1, Sme2.5_02880.1_g00004.1, Sme2.5_15054.1_g00001.1, Sme2.5_07637.1_g00002.1, Sme2.5_10852.1_g00001.1, Sme2.5_01191.1_g00008.1, Sme2.5_06965.1_g00006.1, Sme2.5_11845.1_g00003.1, Sme2.5_02763.1_g00004.1, Sme2.5_07166.1_g00003.1, Sme2.5_00877.1_g00003.1, Sme2.5_03490.1_g00003.1, Sme2.5_09278.1_g00001.1, Sme2.5_11077.1_g00001.1, Sme2.5_00084.1_g00016.1, Sme2.5_00001.1_g00009.1, Sme2.5_02240.1_g00004.1, Sme2.5_01219.1_g00016.1, Sme2.5_00405.1_g00020.1, Sme2.5_02103.1_g00003.1, Sme2.5_00135.1_g00006.1, Sme2.5_02661.1_g00005.1, Sme2.5_00192.1_g00012.1, Sme2.5_01492.1_g00005.1,
Sme2.5_05881.1_g00002.1, Sme2.5_01058.1_g00006.1, Sme2.5_11716.1_g00001.1, Sme2.5_01060.1_g00010.1, Sme2.5_04737.1_g00006.1, Sme2.5_00646.1_g00021.1, Sme2.5_00196.1_g00017.1, Sme2.5_07562.1_g00002.1, Sme2.5_16784.1_g00001.1, Sme2.5_05536.1_g00001.1, Sme2.5_03628.1_g00005.1, Sme2.5_18085.1_g00001.1, Sme2.5_06210.1_g00002.1, Sme2.5_00116.1_g00017.1, Sme2.5_00872.1_g00004.1, Sme2.5_03458.1_g00001.1, Sme2.5_01738.1_g00005.1, Sme2.5_01937.1_g00003.1, Sme2.5_00648.1_g00016.1, Sme2.5_15957.1_g00002.1, Sme2.5_00085.1_g00013.1, Sme2.5_10947.1_g00003.1, Sme2.5_01365.1_g00008.1, Sme2.5_09742.1_g00001.1, Sme2.5_02857.1_g00002.1,
Sme2.5_05192.1_g00003.1, Sme2.5_07834.1_g00001.1, Sme2.5_04196.1_g00001.1, Sme2.5_06937.1_g00004.1, Sme2.5_02119.1_g00006.1, Sme2.5_01645.1_g00008.1, Sme2.5_02588.1_g00006.1, Sme2.5_00283.1_g00004.1, Sme2.5_01519.1_g00002.1, Sme2.5_09905.1_g00002.1, Sme2.5_00495.1_g00013.1, Sme2.5_02596.1_g00001.1, Sme2.5_10745.1_g00001.1, Sme2.5_00989.1_g00010.1, Sme2.5_11093.1_g00001.1, Sme2.5_03281.1_g00001.1, Sme2.5_03004.1_g00012.1, Sme2.5_06085.1_g00005.1, Sme2.5_00923.1_g00002.1, Sme2.5_00226.1_g00009.1, Sme2.5_01115.1_g00010.1, Sme2.5_00506.1_g00008.1, Sme2.5_15624.1_g00002.1, Sme2.5_24672.1_g00001.1, Sme2.5_00736.1_g00002.1,
Sme2.5_21851.1_g00001.1, Sme2.5_01873.1_g00005.1, Sme2.5_05188.1_g00003.1, Sme2.5_13103.1_g00003.1, Sme2.5_00499.1_g00018.1, Sme2.5_01600.1_g00001.1, Sme2.5_04983.1_g00006.1, Sme2.5_18144.1_g00002.1, Sme2.5_00099.1_g00020.1, Sme2.5_02818.1_g00001.1, Sme2.5_10113.1_g00002.1, Sme2.5_02802.1_g00003.1, Sme2.5_01912.1_g00002.1, Sme2.5_05437.1_g00005.1, Sme2.5_06413.1_g00002.1, Sme2.5_08774.1_g00003.1, Sme2.5_00968.1_g00001.1, Sme2.5_01420.1_g00011.1, Sme2.5_05618.1_g00002.1, Sme2.5_02689.1_g00007.1, Sme2.5_01202.1_g00008.1, Sme2.5_05559.1_g00003.1, Sme2.5_04529.1_g00004.1, Sme2.5_08863.1_g00002.1, Sme2.5_12920.1_g00002.1,
Sme2.5_12710.1_g00003.1, Sme2.5_03410.1_g00006.1, Sme2.5_16402.1_g00003.1, Sme2.5_02118.1_g00002.1, Sme2.5_10072.1_g00006.1, Sme2.5_03177.1_g00005.1, Sme2.5_17802.1_g00002.1, Sme2.5_00429.1_g00009.1, Sme2.5_04293.1_g00002.1, Sme2.5_02710.1_g00001.1, Sme2.5_06397.1_g00004.1, Sme2.5_02823.1_g00005.1, Sme2.5_02388.1_g00001.1, Sme2.5_01119.1_g00007.1, Sme2.5_01741.1_g00015.1, Sme2.5_02949.1_g00005.1, Sme2.5_10084.1_g00005.1, Sme2.5_03308.1_g00002.1, Sme2.5_00850.1_g00008.1, Sme2.5_00187.1_g00013.1, Sme2.5_04145.1_g00004.1, Sme2.5_25869.1_g00001.1, Sme2.5_03137.1_g00003.1, Sme2.5_00991.1_g00005.1, Sme2.5_03429.1_g00006.1,
Sme2.5_13557.1_g00001.1, Sme2.5_00473.1_g00002.1, Sme2.5_00569.1_g00004.1, Sme2.5_27384.1_g00001.1, Sme2.5_09853.1_g00002.1, Sme2.5_03733.1_g00007.1, Sme2.5_01814.1_g00003.1, Sme2.5_01047.1_g00006.1, Sme2.5_00099.1_g00022.1, Sme2.5_00583.1_g00006.1, Sme2.5_01806.1_g00010.1, Sme2.5_09436.1_g00004.1, Sme2.5_03433.1_g00004.1, Sme2.5_12849.1_g00001.1, Sme2.5_05529.1_g00003.1, Sme2.5_00115.1_g00014.1, Sme2.5_14196.1_g00001.1, Sme2.5_03075.1_g00009.1, Sme2.5_20599.1_g00002.1, Sme2.5_00662.1_g00009.1, Sme2.5_00041.1_g00027.1, Sme2.5_01013.1_g00008.1, Sme2.5_02411.1_g00004.1, Sme2.5_08157.1_g00002.1, Sme2.5_12829.1_g00002.1,
Sme2.5_00041.1_g00017.1, Sme2.5_06214.1_g00006.1, Sme2.5_22376.1_g00002.1, Sme2.5_02330.1_g00001.1, Sme2.5_01514.1_g00012.1, Sme2.5_00420.1_g00001.1, Sme2.5_00758.1_g00007.1, Sme2.5_00388.1_g00013.1, Sme2.5_00249.1_g00010.1, Sme2.5_11901.1_g00002.1, Sme2.5_02819.1_g00008.1, Sme2.5_00008.1_g00014.1, Sme2.5_01339.1_g00008.1, Sme2.5_06862.1_g00002.1, Sme2.5_05614.1_g00006.1, Sme2.5_03287.1_g00003.1, Sme2.5_13612.1_g00001.1, Sme2.5_08672.1_g00001.1, Sme2.5_10236.1_g00001.1, Sme2.5_17027.1_g00002.1, Sme2.5_05242.1_g00003.1, Sme2.5_13927.1_g00001.1, Sme2.5_02511.1_g00007.1, Sme2.5_01205.1_g00002.1, Sme2.5_01804.1_g00001.1,
Sme2.5_00729.1_g00003.1, Sme2.5_05363.1_g00002.1, Sme2.5_18836.1_g00001.1, Sme2.5_00562.1_g00012.1, Sme2.5_02078.1_g00008.1, Sme2.5_04755.1_g00004.1, Sme2.5_00065.1_g00006.1, Sme2.5_00420.1_g00017.1, Sme2.5_00710.1_g00005.1, Sme2.5_00388.1_g00009.1, Sme2.5_08766.1_g00003.1, Sme2.5_00173.1_g00014.1, Sme2.5_05048.1_g00002.1, Sme2.5_07301.1_g00003.1, Sme2.5_00478.1_g00011.1, Sme2.5_01622.1_g00003.1, Sme2.5_00716.1_g00004.1, Sme2.5_00175.1_g00002.1, Sme2.5_01905.1_g00005.1, Sme2.5_05305.1_g00004.1, Sme2.5_00814.1_g00001.1, Sme2.5_04002.1_g00006.1, Sme2.5_03182.1_g00008.1, Sme2.5_04906.1_g00008.1, Sme2.5_02562.1_g00007.1,
Sme2.5_02738.1_g00006.1, Sme2.5_00182.1_g00024.1, Sme2.5_03849.1_g00003.1, Sme2.5_00017.1_g00028.1, Sme2.5_05872.1_g00002.1, Sme2.5_02524.1_g00006.1, Sme2.5_01109.1_g00008.1, Sme2.5_07055.1_g00008.1, Sme2.5_11970.1_g00003.1, Sme2.5_00746.1_g00011.1, Sme2.5_15859.1_g00001.1, Sme2.5_00507.1_g00010.1, Sme2.5_06042.1_g00005.1, Sme2.5_12394.1_g00002.1, Sme2.5_02906.1_g00001.1, Sme2.5_04677.1_g00008.1, Sme2.5_00453.1_g00008.1, Sme2.5_11486.1_g00001.1, Sme2.5_02954.1_g00004.1, Sme2.5_18013.1_g00002.1, Sme2.5_13041.1_g00001.1, Sme2.5_10733.1_g00007.1, Sme2.5_22262.1_g00001.1, Sme2.5_02933.1_g00001.1, Sme2.5_11018.1_g00001.1,
Sme2.5_21307.1_g00001.1, Sme2.5_06811.1_g00003.1, Sme2.5_01037.1_g00004.1, Sme2.5_01747.1_g00004.1, Sme2.5_02049.1_g00005.1, Sme2.5_00043.1_g00028.1, Sme2.5_00439.1_g00003.1, Sme2.5_01339.1_g00007.1, Sme2.5_10893.1_g00003.1, Sme2.5_00781.1_g00007.1, Sme2.5_00073.1_g00001.1, Sme2.5_00549.1_g00008.1, Sme2.5_04077.1_g00001.1, Sme2.5_04335.1_g00003.1, Sme2.5_10595.1_g00001.1, Sme2.5_00495.1_g00008.1, Sme2.5_04776.1_g00001.1, Sme2.5_00566.1_g00002.1, Sme2.5_07463.1_g00001.1, Sme2.5_04017.1_g00013.1, Sme2.5_08533.1_g00003.1, Sme2.5_02415.1_g00003.1, Sme2.5_06764.1_g00002.1, Sme2.5_00756.1_g00010.1, Sme2.5_00758.1_g00012.1,
Sme2.5_00026.1_g00012.1, Sme2.5_00867.1_g00011.1, Sme2.5_08170.1_g00003.1, Sme2.5_01521.1_g00022.1, Sme2.5_11316.1_g00004.1, Sme2.5_08111.1_g00001.1, Sme2.5_20484.1_g00001.1, Sme2.5_00505.1_g00015.1, Sme2.5_00696.1_g00006.1, Sme2.5_28434.1_g00001.1, Sme2.5_04182.1_g00003.1, Sme2.5_03484.1_g00004.1, Sme2.5_07125.1_g00003.1, Sme2.5_04883.1_g00001.1, Sme2.5_13630.1_g00001.1, Sme2.5_03123.1_g00004.1, Sme2.5_01169.1_g00002.1, Sme2.5_08561.1_g00002.1, Sme2.5_11325.1_g00001.1, Sme2.5_17749.1_g00004.1, Sme2.5_18655.1_g00001.1, Sme2.5_00003.1_g00040.1, Sme2.5_06410.1_g00002.1, Sme2.5_10547.1_g00001.1, Sme2.5_00009.1_g00044.1,
Sme2.5_06094.1_g00001.1, Sme2.5_01053.1_g00004.1, Sme2.5_00065.1_g00002.1, Sme2.5_04542.1_g00006.1, Sme2.5_14980.1_g00004.1, Sme2.5_06185.1_g00003.1, Sme2.5_01349.1_g00006.1, Sme2.5_00636.1_g00003.1, Sme2.5_06694.1_g00006.1, Sme2.5_00011.1_g00042.1, Sme2.5_02291.1_g00005.1, Sme2.5_12010.1_g00001.1, Sme2.5_07771.1_g00010.1, Sme2.5_11605.1_g00001.1, Sme2.5_09754.1_g00002.1, Sme2.5_18557.1_g00001.1, Sme2.5_06879.1_g00003.1, Sme2.5_01193.1_g00011.1, Sme2.5_04572.1_g00002.1, Sme2.5_09044.1_g00001.1, Sme2.5_06798.1_g00008.1, Sme2.5_07394.1_g00002.1, Sme2.5_02218.1_g00006.1, Sme2.5_03994.1_g00004.1, Sme2.5_01262.1_g00006.1,
Sme2.5_05146.1_g00001.1, Sme2.5_00650.1_g00002.1, Sme2.5_05222.1_g00004.1, Sme2.5_00021.1_g00006.1, Sme2.5_01141.1_g00020.1, Sme2.5_02076.1_g00010.1, Sme2.5_00427.1_g00017.1, Sme2.5_00319.1_g00009.1, Sme2.5_01506.1_g00002.1, Sme2.5_01838.1_g00003.1, Sme2.5_07251.1_g00003.1, Sme2.5_09498.1_g00001.1, Sme2.5_05666.1_g00002.1, Sme2.5_00658.1_g00017.1, Sme2.5_01219.1_g00008.1, Sme2.5_01288.1_g00007.1, Sme2.5_00005.1_g00011.1, Sme2.5_03004.1_g00009.1, Sme2.5_07740.1_g00001.1, Sme2.5_02266.1_g00001.1, Sme2.5_02581.1_g00001.1, Sme2.5_01004.1_g00015.1, Sme2.5_05959.1_g00002.1, Sme2.5_01140.1_g00013.1, Sme2.5_00093.1_g00010.1,
Sme2.5_04405.1_g00005.1, Sme2.5_02135.1_g00002.1, Sme2.5_11320.1_g00001.1, Sme2.5_09885.1_g00002.1, Sme2.5_03741.1_g00004.1, Sme2.5_00797.1_g00011.1, Sme2.5_00511.1_g00009.1, Sme2.5_01150.1_g00003.1, Sme2.5_00040.1_g00016.1, Sme2.5_02422.1_g00004.1, Sme2.5_02057.1_g00010.1, Sme2.5_04982.1_g00004.1, Sme2.5_07784.1_g00001.1, Sme2.5_02873.1_g00002.1, Sme2.5_03654.1_g00003.1, Sme2.5_03634.1_g00004.1, Sme2.5_11990.1_g00002.1, Sme2.5_01453.1_g00002.1, Sme2.5_00052.1_g00004.1, Sme2.5_00156.1_g00010.1, Sme2.5_03282.1_g00002.1, Sme2.5_10862.1_g00002.1, Sme2.5_03580.1_g00003.1, Sme2.5_12168.1_g00002.1, Sme2.5_27044.1_g00001.1,
Sme2.5_01029.1_g00008.1, Sme2.5_04780.1_g00005.1, Sme2.5_00776.1_g00008.1, Sme2.5_00601.1_g00014.1, Sme2.5_01320.1_g00006.1, Sme2.5_01118.1_g00006.1, Sme2.5_00127.1_g00022.1, Sme2.5_01212.1_g00006.1, Sme2.5_12365.1_g00004.1, Sme2.5_00739.1_g00007.1, Sme2.5_12211.1_g00001.1, Sme2.5_07313.1_g00005.1, Sme2.5_01760.1_g00001.1, Sme2.5_03918.1_g00004.1, Sme2.5_04005.1_g00006.1, Sme2.5_00252.1_g00012.1, Sme2.5_01175.1_g00002.1, Sme2.5_03814.1_g00002.1, Sme2.5_00145.1_g00005.1, Sme2.5_09630.1_g00002.1, Sme2.5_07543.1_g00001.1, Sme2.5_01288.1_g00004.1, Sme2.5_01497.1_g00010.1, Sme2.5_01183.1_g00026.1, Sme2.5_01524.1_g00009.1,
Sme2.5_00038.1_g00004.1, Sme2.5_00703.1_g00014.1, Sme2.5_00605.1_g00005.1, Sme2.5_00780.1_g00004.1, Sme2.5_10930.1_g00001.1, Sme2.5_00930.1_g00004.1, Sme2.5_24171.1_g00001.1, Sme2.5_08463.1_g00001.1, Sme2.5_17424.1_g00001.1, Sme2.5_00106.1_g00015.1, Sme2.5_01698.1_g00012.1, Sme2.5_13837.1_g00001.1, Sme2.5_01350.1_g00008.1, Sme2.5_00145.1_g00004.1, Sme2.5_00283.1_g00013.1, Sme2.5_06963.1_g00001.1, Sme2.5_00099.1_g00009.1, Sme2.5_01325.1_g00002.1, Sme2.5_01187.1_g00007.1, Sme2.5_00386.1_g00008.1, Sme2.5_01825.1_g00002.1, Sme2.5_04122.1_g00008.1, Sme2.5_24823.1_g00002.1, Sme2.5_01462.1_g00003.1, Sme2.5_06254.1_g00005.1,
Sme2.5_04452.1_g00004.1, Sme2.5_01372.1_g00007.1, Sme2.5_04609.1_g00001.1, Sme2.5_03997.1_g00006.1, Sme2.5_00226.1_g00033.1, Sme2.5_01042.1_g00003.1, Sme2.5_03242.1_g00004.1, Sme2.5_12067.1_g00002.1, Sme2.5_03818.1_g00003.1, Sme2.5_20384.1_g00001.1, Sme2.5_03705.1_g00005.1, Sme2.5_06400.1_g00001.1, Sme2.5_07142.1_g00002.1, Sme2.5_24667.1_g00001.1, Sme2.5_02743.1_g00004.1, Sme2.5_01199.1_g00010.1, Sme2.5_14106.1_g00001.1, Sme2.5_11031.1_g00002.1, Sme2.5_04544.1_g00004.1, Sme2.5_32459.1_g00001.1, Sme2.5_02213.1_g00009.1, Sme2.5_19927.1_g00002.1, Sme2.5_00934.1_g00002.1, Sme2.5_08136.1_g00004.1, Sme2.5_00113.1_g00019.1,
Sme2.5_05838.1_g00006.1, Sme2.5_03590.1_g00003.1, Sme2.5_13005.1_g00001.1, Sme2.5_12838.1_g00001.1, Sme2.5_14083.1_g00002.1, Sme2.5_03561.1_g00004.1, Sme2.5_08775.1_g00004.1, Sme2.5_02876.1_g00001.1, Sme2.5_22780.1_g00001.1, Sme2.5_00977.1_g00008.1, Sme2.5_00813.1_g00007.1, Sme2.5_08282.1_g00003.1, Sme2.5_03561.1_g00007.1, Sme2.5_00029.1_g00032.1, Sme2.5_03625.1_g00002.1, Sme2.5_03714.1_g00005.1, Sme2.5_05571.1_g00001.1, Sme2.5_06218.1_g00001.1, Sme2.5_01106.1_g00005.1, Sme2.5_00977.1_g00010.1, Sme2.5_24620.1_g00002.1, Sme2.5_03230.1_g00001.1, Sme2.5_07516.1_g00001.1, Sme2.5_14413.1_g00002.1, Sme2.5_01684.1_g00005.1,
Sme2.5_07398.1_g00001.1, Sme2.5_11967.1_g00002.1, Sme2.5_01366.1_g00006.1, Sme2.5_00787.1_g00012.1, Sme2.5_00629.1_g00003.1, Sme2.5_03745.1_g00003.1, Sme2.5_01368.1_g00002.1, Sme2.5_18689.1_g00001.1, Sme2.5_01429.1_g00007.1, Sme2.5_07446.1_g00003.1, Sme2.5_08514.1_g00003.1, Sme2.5_01039.1_g00005.1, Sme2.5_06610.1_g00005.1, Sme2.5_00161.1_g00011.1, Sme2.5_05245.1_g00005.1, Sme2.5_08877.1_g00001.1, Sme2.5_15188.1_g00001.1, Sme2.5_00123.1_g00011.1, Sme2.5_17238.1_g00004.1, Sme2.5_00014.1_g00007.1, Sme2.5_04749.1_g00006.1, Sme2.5_12774.1_g00002.1, Sme2.5_03676.1_g00009.1, Sme2.5_06445.1_g00005.1, Sme2.5_02857.1_g00012.1,
Sme2.5_00934.1_g00007.1, Sme2.5_00613.1_g00016.1, Sme2.5_00184.1_g00007.1, Sme2.5_13510.1_g00001.1, Sme2.5_17562.1_g00001.1, Sme2.5_00971.1_g00010.1, Sme2.5_00106.1_g00006.1, Sme2.5_00108.1_g00011.1, Sme2.5_05562.1_g00003.1, Sme2.5_09049.1_g00002.1, Sme2.5_07466.1_g00002.1, Sme2.5_04898.1_g00003.1, Sme2.5_16475.1_g00001.1, Sme2.5_08540.1_g00001.1, Sme2.5_11154.1_g00001.1, Sme2.5_03117.1_g00002.1, Sme2.5_12411.1_g00001.1, Sme2.5_05676.1_g00007.1, Sme2.5_05402.1_g00005.1, Sme2.5_07993.1_g00002.1, Sme2.5_01200.1_g00009.1, Sme2.5_17554.1_g00001.1, Sme2.5_06990.1_g00001.1, Sme2.5_02418.1_g00007.1, Sme2.5_00009.1_g00017.1,
Sme2.5_00003.1_g00032.1, Sme2.5_06493.1_g00001.1, Sme2.5_02530.1_g00008.1, Sme2.5_30944.1_g00001.1, Sme2.5_00597.1_g00005.1, Sme2.5_04918.1_g00002.1, Sme2.5_02023.1_g00004.1, Sme2.5_01402.1_g00004.1, Sme2.5_01923.1_g00006.1, Sme2.5_02027.1_g00009.1, Sme2.5_04590.1_g00002.1, Sme2.5_00864.1_g00005.1, Sme2.5_02446.1_g00010.1, Sme2.5_12829.1_g00001.1, Sme2.5_05488.1_g00003.1, Sme2.5_00130.1_g00021.1, Sme2.5_13655.1_g00002.1, Sme2.5_00434.1_g00001.1, Sme2.5_17151.1_g00002.1, Sme2.5_09873.1_g00003.1, Sme2.5_02353.1_g00009.1, Sme2.5_01382.1_g00004.1, Sme2.5_03945.1_g00009.1, Sme2.5_02712.1_g00005.1, Sme2.5_00226.1_g00003.1,
Sme2.5_08201.1_g00002.1, Sme2.5_00023.1_g00024.1, Sme2.5_02492.1_g00002.1, Sme2.5_18829.1_g00001.1, Sme2.5_05227.1_g00001.1, Sme2.5_00132.1_g00007.1, Sme2.5_00162.1_g00012.1, Sme2.5_04069.1_g00006.1, Sme2.5_08354.1_g00001.1, Sme2.5_02537.1_g00009.1, Sme2.5_03686.1_g00004.1, Sme2.5_00004.1_g00011.1, Sme2.5_00086.1_g00014.1, Sme2.5_02571.1_g00011.1, Sme2.5_01063.1_g00002.1, Sme2.5_02273.1_g00009.1, Sme2.5_06078.1_g00005.1, Sme2.5_07227.1_g00002.1, Sme2.5_01493.1_g00001.1, Sme2.5_02351.1_g00004.1, Sme2.5_00407.1_g00008.1, Sme2.5_13051.1_g00001.1, Sme2.5_00444.1_g00008.1, Sme2.5_04188.1_g00005.1, Sme2.5_07548.1_g00001.1
